One subsystem of EMBL GEMs Paenirhodobacter enshiensis DW2 9, a genome-scale metabolic model of Paenirhodobacter enshiensis DW2 9: 3 reactions and 4 genes.
The model file names no subsystems; reactions are grouped by the subsystem or pathway that their identifiers have in BiGG, VMH, KEGG or MetaCyc, so a group may be only a fragment of its pathway.

1. Quinon:iron(III) oxidoreductase
   2 Fe3+ [extracellular space] + Ubiquinol [cytosol] -> 2 Fe2+ [extracellular space] + 2 H+ [extracellular space] + Ubiquinone [cytosol]

2. Hydrogenase (menaquinone8: 2 protons)
   2 H+ [cytosol] + H2 [cytosol] + Menaquinone 8 [cytosol] -> Menaquinol 8 [cytosol] + 2 H+ [extracellular space]
   Genes: WP_036637640.1 and WP_036637642.1 and WP_036637644.1

3. Succinate dehydrogenase cytochrome b
   FADH2 + Ubiquinone -> FAD + Ubiquinol  (cytosol)
   Genes: WP_036636478.1

Genes: WP_036637640.1, WP_036637642.1, WP_036637644.1, WP_036636478.1

Subsystem: Energy Metabolism